Gut microbiome atlas model msp_0874: Valine, leucine and isoleucine degradation
Organism: unclassified Oscillibacter (metagenomic species pangenome msp_0874)
11 reactions.
The model file names no subsystems; reactions are grouped by the subsystem or pathway that their identifiers have in BiGG, VMH, KEGG or MetaCyc, so a group may be only a fragment of its pathway.

reaction | equation | compartment | EC | gene rule | PMID
(R)-2-Methyl-3-oxopropanoyl-CoA CoA-carbonylmutase | L-methylmalonyl-CoA <=> Succinyl-CoA | cytosol | 5.4.99.2 | - | -
L-Leucine:2-oxoglutarate aminotransferase | 2-Oxoglutarate + L-Leucine <=> L-Glutamate + 4MOP | cytosol | 2.6.1.42, 2.6.1.6, 2.6.1.67 | - | -
L-Valine:2-oxoglutarate aminotransferase | 2-Oxoglutarate + L-Valine <=> L-Glutamate + 3-Methyl-2-oxobutanoate | cytosol | 2.6.1.42, 2.6.1.6 | - | -
L-Isoleucine:2-oxoglutarate aminotransferase | 2-Oxoglutarate + L-Isoleucine <=> L-Glutamate + 3MOP | cytosol | 2.6.1.42 | - | -
(S)-3-methyl-2-oxopentanoate:ferredoxin oxidoreductase(decarboxylating | CoA + 3MOP + 2 Oxidizedferredoxin <=> CO2 + H+ + 2-Methylbutyryl-CoA + 2 Reducedferredoxin | cytosol | 1.2.7.7 | - | -
3-methyl-2-oxobutanoate:ferredoxin oxidoreductase(decarboxylating | CoA + 3-Methyl-2-oxobutanoate + 2 Oxidizedferredoxin <=> CO2 + H+ + Isobutyryl-CoA + 2 Reducedferredoxin | cytosol | 1.2.7.7 | - | -
4-methyl-2-oxopentanoate:ferredoxin oxidoreductase (decarboxylating | CoA + 4MOP + 2 Oxidizedferredoxin <=> CO2 + H+ + Isovaleryl-CoA + 2 Reducedferredoxin | cytosol | 1.2.7.7 | - | -
3-Hydroxyisopentyl-CoA hydro-lyase | 3-Hydroxyisovaleryl-CoA => H2O + Dimethylacryloyl-CoA | cytosol | 4.2.1.17 | - | -
(2S,3S)-3-hydroxy-2-methylbutanoyl-CoA:NAD+ oxidoreductase | NADH + H+ + 2-Methylacetoacetyl-CoA => NAD + 2-methyl-3-hydroxy-butyryl-CoA | cytosol | 1.1.1.35, 1.1.1.178 | - | -
(2S,3S)-3-Hydroxy-2-methylbutanoyl-CoA hydro-liase | 2-methyl-3-hydroxy-butyryl-CoA <=> H2O + Tiglyl-CoA | cytosol | 4.2.1.17 | - | -
(S)-3-Hydroxyisobutyryl-CoA hydro-lyase | H2O + Methacrylyl-CoA <=> (S)-3-Hydroxyisobutyryl-CoA | cytosol | 4.2.1.17 | - | -